# Phosphonate and phosphinate metabolism - Nordella sp. HKS 07
KEGG pathway noh00440
Organism: Nordella sp. HKS 07 (Prokaryotes > Bacteria > Alphaproteobacteria > Nordella)
Projected from a reference pathway through KEGG orthologs, so not all of it need apply to this organism.
Class: Metabolism > Metabolism of other amino acids

Natural products containing carbon-phosphorous bonds, so-called C-P compounds, are derivatives of phosphonate and phosphinate with substitution of alkyl group for hydrogen of phosphorus-hydrogen bonds. C-P compounds have been found in many organisms, but only protists and bacteria, mostly Actinobacteria, have biosynthetic capacity. A common reaction in the biosynthetic pathway is C-P bond forming reaction from phosphoenolpyruvate (PEP) to phosphonopyruvate (PnPy) catalyzed by PEP phosphomutase. 2-Aminoethylphosphonate (AEP) is the most abundant C-P compound in the natural world. AEP derivatives include phosphonoprotein, phosphonoglycan, and phosphonolipid. Other known C-P compounds are bioactive substances used in medicine (antibiotics) and agriculture (herbicide) such as fosfomycin, FR-33289, rhizocticin, and bialaphos.

Reactions:
* Phosphonoacetaldehyde => Phosphonoacetate. Phosphonoacetaldehyde + NAD+ + H2O <=> Phosphonoacetate + NADH + H+ (R04251, EC 1.2.1.-). Catalysed by phosphonoacetaldehyde dehydrogenase: phnY (G5V57_22790).
* Phosphonoacetate => Acetate. Phosphonoacetate + H2O <=> Acetate + Orthophosphate (R00318, EC 3.11.1.2). Catalysed by phosphonoacetate hydrolase: phnA (G5V57_22795).
* Methylphosphonate => alpha-D-Ribose 1-methylphosphonate 5-triphosphate. ATP + Methylphosphonate <=> alpha-D-Ribose 1-methylphosphonate 5-triphosphate + Adenine (R10185, EC 2.7.8.37). Catalysed by alpha-D-ribose 1-methylphosphonate 5-triphosphate synthase subunit PhnL: phnL (G5V57_08640); alpha-D-ribose 1-methylphosphonate 5-triphosphate synthase subunit PhnI: G5V57_08625; alpha-D-ribose 1-methylphosphonate 5-triphosphate synthase subunit PhnH: phnH (G5V57_08620); alpha-D-ribose 1-methylphosphonate 5-triphosphate synthase subunit PhnG: phnG (G5V57_08615).
* alpha-D-Ribose 1-methylphosphonate 5-triphosphate => alpha-D-Ribose 1-methylphosphonate 5-phosphate. alpha-D-Ribose 1-methylphosphonate 5-triphosphate + H2O <=> alpha-D-Ribose 1-methylphosphonate 5-phosphate + Diphosphate (R10186, EC 3.6.1.63). Catalysed by alpha-D-ribose 1-methylphosphonate 5-triphosphate diphosphatase: G5V57_08675.
* alpha-D-Ribose 1-methylphosphonate 5-phosphate => Methane + alpha-D-Ribose 1,2-cyclic phosphate 5-phosphate. alpha-D-Ribose 1-methylphosphonate 5-phosphate + S-Adenosyl-L-methionine + Reduced acceptor <=> alpha-D-Ribose 1,2-cyclic phosphate 5-phosphate + Methane + L-Methionine + 5'-Deoxyadenosine + Acceptor (R10204, EC 4.7.1.1). Catalysed by alpha-D-ribose 1-methylphosphonate 5-phosphate C-P lyase: G5V57_08630.
* alpha-D-Ribose 1,2-cyclic phosphate 5-phosphate => D-Ribose 1,5-bisphosphate. alpha-D-Ribose 1,2-cyclic phosphate 5-phosphate + H2O <=> D-Ribose 1,5-bisphosphate (R10205, EC 3.1.4.55). Catalysed by phosphoribosyl 1,2-cyclic phosphate phosphodiesterase: G5V57_28610.
* 2-Aminoethylphosphonate => Phosphonoacetaldehyde. 2-Aminoethylphosphonate + Pyruvate <=> Phosphonoacetaldehyde + L-Alanine (R04152, EC 2.6.1.37). Catalysed by 2-aminoethylphosphonate-pyruvate transaminase: G5V57_22800.
